5-methoxycarbonylmethyl-2-thiouridine-tRNA biosynthesis in Ancylostoma caninum

Class: tRNA modification. Proteins placed by automatic annotation (unreviewed entries).

Member: tRNA carboxymethyluridine synthase (EC 2.3.1.311). Genes: ANCCAN_07153 (A0A368GV13)
  uridine(34) in tRNA + acetyl-CoA + S-adenosyl-L-methionine + H2O = 5-(carboxymethyl)uridine(34) in tRNA + 5'-deoxyadenosine + L-methionine + CoA + 2 H(+) [RHEA:61020]
Other members. Genes: ANCCAN_29570 (A0A368EZB4), ANCCAN_27014 (A0A368F596), ANCCAN_25154 (A0A368FAF7), ANCCAN_16804 (A0A368G3T6), ANCCAN_14882 (A0A368G681), ANCCAN_14883 (A0A368G7B3), ANCCAN_05716 (A0A368GUY9), ANCCAN_05165 (A0A368GWG0), ANCCAN_02150 (A0A368H8V3)
